A KEGG organism pathway
Organism: Infirmifilum uzonense (Prokaryotes > Archaea > Thermoproteota > Infirmifilum)
The steps and any description are KEGG's general ones. This genome's genes are matched to them by orthology.

## Reactions
Propanoyl-CoA <=> Propionyladenylate. Propionyladenylate + CoA <=> AMP + Propanoyl-CoA (R00926, EC 6.2.1.1). Catalysed by acetyl-CoA synthetase: MA03_05485.
Propionyladenylate <=> Propanoate. ATP + Propanoate <=> Diphosphate + Propionyladenylate (R01354, EC 6.2.1.1). Catalysed by acetyl-CoA synthetase: MA03_05485.
Propanoate <=> Propanoyl-CoA. ATP + Propanoate + CoA <=> ADP + Orthophosphate + Propanoyl-CoA (R00920, EC 6.2.1.13). Catalysed by acetate---CoA ligase (ADP-forming) subunit alpha: MA03_08275; acetate---CoA ligase (ADP-forming) subunit beta: MA03_00930; acetate---CoA ligase (ADP-forming): MA03_06595.
Propanoyl-CoA => 2-Oxobutanoate. 2 Oxidized ferredoxin + 2-Oxobutanoate + CoA <=> 2 Reduced ferredoxin + Propanoyl-CoA + CO2 + 2 H+ (R01199, EC 1.2.7.1). Catalysed by pyruvate ferredoxin oxidoreductase alpha subunit: MA03_06860, porA (MA03_07670); pyruvate ferredoxin oxidoreductase beta subunit: MA03_06855, MA03_07675; pyruvate ferredoxin oxidoreductase delta subunit: MA03_06865, MA03_07665; pyruvate ferredoxin oxidoreductase gamma subunit: MA03_06870, MA03_07660.
beta-Alanine <=> 3-Oxopropanoate. beta-Alanine + 2-Oxoglutarate <=> 3-Oxopropanoate + L-Glutamate (R00908, EC 2.6.1.19). Catalysed by 4-aminobutyrate aminotransferase: MA03_06875.
Succinate <=> Succinyl-CoA. ATP + Succinate + CoA <=> ADP + Orthophosphate + Succinyl-CoA (R00405, EC 6.2.1.5). Catalysed by succinyl-CoA synthetase alpha subunit: MA03_07015; succinyl-CoA synthetase beta subunit: MA03_07020.

## Compounds on the reference map, across all species
Acetyl-CoA; Succinate; Thiamin diphosphate; Malonyl-CoA; Succinyl-CoA; beta-Alanine; Propanoyl-CoA; 2-Oxobutanoate; Glycerone phosphate; Propanoate; (S)-Lactate; 3-Oxopropanoate; (S)-Lactaldehyde; Propanal; Acrylic acid; Methylglyoxal; Propane-1,2-diol; (S)-Methylmalonyl-CoA; Propynoate; Lactoyl-CoA; Propenoyl-CoA; 3-Hydroxypropanoate; (R)-Methylmalonyl-CoA; Methylmalonate; 2-Methylcitrate; beta-Alanyl-CoA; Propanoyl phosphate; (Z)-But-2-ene-1,2,3-tricarboxylate; (2S,3R)-3-Hydroxybutane-1,2,3-tricarboxylate; Hydroxyacetone; 3-Hydroxypropionyl-CoA; Propane-1-ol; Propionyladenylate; 2-Hydroxybutanoic acid; 3-Oxopropionyl-CoA; (S)-Methylmalonate semialdehyde; Enzyme N6-(lipoyl)lysine; Enzyme N6-(dihydrolipoyl)lysine; 2-(alpha-Hydroxypropyl)thiamine diphosphate; Enzyme N6-(S-propyldihydrolipoyl)lysine; 2-Methyl-trans-aconitate

Name of this pathway: Propanoate metabolism - Infirmifilum uzonense
KEGG pathway thf00640
Class: Metabolism > Carbohydrate metabolism

## Related pathways
Glycolysis / Gluconeogenesis; Citrate cycle (TCA cycle); Glycine, serine and threonine metabolism; Cysteine and methionine metabolism; Valine, leucine and isoleucine degradation; Pyruvate metabolism; Pantothenate and CoA biosynthesis
